# Bacterial secretion system - Rhizobium johnstonii
KEGG pathway rle03070
Organism: Rhizobium johnstonii (Prokaryotes > Bacteria > Alphaproteobacteria > Rhizobium)
Derived from the reference map by orthology, which does not show that the pathway is active here.
Class: Environmental Information Processing > Membrane transport

[Genes]
* bltE (pRL90165): putative transmembrane HlyD type I secretion protein [K11003]
* bltD (pRL90164): putative secretion/processing protein [K11004]
* secD (RL0680): putative transmembrane export SecD/F family protein [K12257]
* secF (RL2055): putative transmembrane export SecD/F family protein [K12257]
* secE (RL1759): putative transmembrane translocase SecE subunit [K03073]
* secG (RL2512): putative secG protein [K03075]
* secY (RL1794): putative preprotein translocase SecY subunit [K03076]
* RL2054: putative Sec translocase associated protein [K03210]
* oxaA (RL0453): putative transmembrane protein [K03217]
* secA (RL4298): putative preprotein translocase subunit [K03070; EC 7.4.2.8]
* ftsY (RL4543): putative SRP receptor [K03110]
* secB (RL0006): putative SecB protein export protein [K03071]
* ffh (RL4547): putative signal recognition particle protein (fifty-four homolog) [K03106; EC 3.6.5.4]
* tatA (RL2046): putative Sec-independent protein translocase protein [K03116]
* tatB (RL2047): putative Sec-independent protein translocase protein [K03117]
* tatC (RL2048): putative Sec-independent protein translocase protein [K03118]
* pRL70150: putative transmembrane protein [K03197]
* pRL70151: putative transmembrane protein homolog [K03198]
* trbGp7 (pRL70156): putative conjugative DNA transfer protein [K03204]
* pRL70154: putative transmembrane conjugal transfer protein [K03201]
* traJ (pRL70155): putative conjugative transfer protein [K03203]
* trbLp7 (pRL70157): putative conjugative DNA transfer protein [K03195]
* pRL70152: putative crown gall-like type IV secretion system protein [K03199; EC 7.4.2.8]
* pRL70158: putative conjugative DNA transfer/component of type IV secretion system [K03196; EC 7.4.2.8]
* traGp8 (pRL80120): putative conjugal transfer protein TraG [K03205; EC 7.4.2.8]
* traGp10 (pRL100217): probable TraG coupling protein [K03205; EC 7.4.2.8]
* pRL70071: putative transmembrane conjugative DNA transfer protein [K03205; EC 7.4.2.8]
* traGp12 (pRL120565): putative transmembrane traG homologue/component of type IV secretion system [K03205; EC 7.4.2.8]
* pRL70134: putative transmembrane crown gall-like recombinase protein [K03205; EC 7.4.2.8]
* traGp11 (pRL110274): putative transmembrane traG transfer-related protein [K03205; EC 7.4.2.8]
* pRL120480: putative fimbrial operon related protein [K11904]
* pRL120477: conserved hypothetical protein [K11903]
* impL (pRL120464): putative ImcF family transmembrane protein involved in nitrogen fixation [K11891]
* ompA (pRL120465): putative outer membrane porin involved in nitrogen fixation [K11892]
